# Cell wall organisation > cell wall proteins > hydroxyproline-rich glycoprotein activities > arabinogalactan-protein activities > Fasciclin-type arabinogalactan protein (FLA)

Organism: Utricularia gibba
Source: MapMan bin assignment (PLAZA 5.0)

Genes assigned to this bin (19):
unitig_52.g17034 unitig_746.g26669 unitig_0.g450 unitig_85.g27322 unitig_90.g27565 unitig_8.g4736 unitig_0.g2015 unitig_61.g26406 unitig_22.g5982 unitig_747.g21901 unitig_736.g22965 unitig_0.g757 unitig_52.g17319 unitig_899.g15321 unitig_85.g27323 unitig_578.g16352 unitig_578.g16353 unitig_0.g1294 unitig_62.g23268

Identifier: 21.4.1.1.3
Parent bin: Cell wall organisation > cell wall proteins > hydroxyproline-rich glycoprotein activities > arabinogalactan-protein activities
